Pathway: Phenylalanine, tyrosine and tryptophan biosynthesis - Ammonifex degensii
KEGG pathway adg00400
Organism: Ammonifex degensii (Prokaryotes > Bacteria > Clostridia > Ammonifex)
The steps and any description are KEGG's general ones. This genome's genes are matched to them by orthology.
Class: Metabolism > Amino acid metabolism

## Shikimate pathway, phosphoenolpyruvate + erythrose-4P => chorismate (module M00022, complete in this genome)
Step 1: Phosphoenolpyruvate + D-Erythrose 4-phosphate => 2-Dehydro-3-deoxy-D-arabino-heptonate 7-phosphate. Phosphoenolpyruvate + D-Erythrose 4-phosphate + H2O <=> 2-Dehydro-3-deoxy-D-arabino-heptonate 7-phosphate + Orthophosphate (R01826, EC 2.5.1.54). Catalysed by 3-deoxy-7-phosphoheptulonate synthase: Adeg_1154, Adeg_1912.
Step 2: 2-Dehydro-3-deoxy-D-arabino-heptonate 7-phosphate => 3-Dehydroquinate. 2-Dehydro-3-deoxy-D-arabino-heptonate 7-phosphate <=> 3-Dehydroquinate + Orthophosphate (R03083, EC 4.2.3.4). Catalysed by 3-dehydroquinate synthase: Adeg_0659.
Step 3: 3-Dehydroquinate <=> 3-Dehydroshikimate. 3-Dehydroquinate <=> 3-Dehydroshikimate + H2O (R03084, EC 4.2.1.10). Catalysed by 3-dehydroquinate dehydratase II: Adeg_0662.
Step 4: 3-Dehydroshikimate <=> Shikimate. Shikimate + NADP+ <=> 3-Dehydroshikimate + NADPH + H+ (R02413, EC 1.1.1.25). Catalysed by shikimate dehydrogenase: Adeg_0656.
Step 5: Shikimate => Shikimate 3-phosphate. ATP + Shikimate <=> ADP + Shikimate 3-phosphate (R02412, EC 2.7.1.71). Catalysed by shikimate kinase: Adeg_0658.
Step 6: Shikimate 3-phosphate <=> 5-O-(1-Carboxyvinyl)-3-phosphoshikimate. Phosphoenolpyruvate + Shikimate 3-phosphate <=> Orthophosphate + 5-O-(1-Carboxyvinyl)-3-phosphoshikimate (R03460, EC 2.5.1.19). Catalysed by 3-phosphoshikimate 1-carboxyvinyltransferase: Adeg_1149.
Step 7: 5-O-(1-Carboxyvinyl)-3-phosphoshikimate => Chorismate. 5-O-(1-Carboxyvinyl)-3-phosphoshikimate <=> Chorismate + Orthophosphate (R01714, EC 4.2.3.5). Catalysed by chorismate synthase: Adeg_0657.

## Tryptophan biosynthesis, chorismate => tryptophan (module M00023, complete in this genome)
Step 1: Chorismate => Anthranilate. Chorismate + Ammonia <=> Anthranilate + Pyruvate + H2O (R00985, EC 4.1.3.27). Catalysed by anthranilate synthase component I: Adeg_1162; anthranilate synthase component II: Adeg_1161. Alternatively: Chorismate + L-Glutamine <=> Anthranilate + Pyruvate + L-Glutamate (R00986, EC 4.1.3.27). Catalysed by anthranilate synthase component I: Adeg_1162; anthranilate synthase component II: Adeg_1161.
Step 2: Anthranilate <=> N-(5-Phospho-D-ribosyl)anthranilate. N-(5-Phospho-D-ribosyl)anthranilate + Diphosphate <=> Anthranilate + 5-Phospho-alpha-D-ribose 1-diphosphate (R01073, EC 2.4.2.18). Catalysed by anthranilate phosphoribosyltransferase: Adeg_1160.
Step 3: N-(5-Phospho-D-ribosyl)anthranilate <=> 1-(2-Carboxyphenylamino)-1-deoxy-D-ribulose 5-phosphate (R03509, EC 5.3.1.24). Catalysed by phosphoribosylanthranilate isomerase: Adeg_1158.
Step 4: 1-(2-Carboxyphenylamino)-1-deoxy-D-ribulose 5-phosphate <=> Indoleglycerol phosphate. 1-(2-Carboxyphenylamino)-1-deoxy-D-ribulose 5-phosphate <=> Indoleglycerol phosphate + CO2 + H2O (R03508, EC 4.1.1.48). Catalysed by indole-3-glycerol phosphate synthase: Adeg_1159.
Step 5: Indoleglycerol phosphate <=> L-Tryptophan. L-Serine + Indoleglycerol phosphate <=> L-Tryptophan + D-Glyceraldehyde 3-phosphate + H2O (R02722, EC 4.2.1.20). Catalysed by tryptophan synthase alpha chain: Adeg_1156; tryptophan synthase beta chain: Adeg_1157.

## Phenylalanine biosynthesis, chorismate => phenylpyruvate => phenylalanine (module M00024, partly present)
Step 1: Chorismate <=> Prephenate (R01715, EC 5.4.99.5). Catalysed by chorismate mutase: Adeg_1290.
Step 2: Prephenate => Phenylpyruvate. Prephenate <=> Phenylpyruvate + H2O + CO2 (R01373, EC 4.2.1.51). Catalysed by prephenate dehydratase: Adeg_1153.
Step 3: Phenylpyruvate <=> L-Phenylalanine. L-Phenylalanine + 2-Oxoglutarate <=> Phenylpyruvate + L-Glutamate (R00694, EC 2.6.1.1, 2.6.1.9). Catalysed by aspartate aminotransferase: Adeg_1380; histidinol-phosphate aminotransferase: Adeg_1155.

## Tyrosine biosynthesis, chorismate => HPP => tyrosine (module M00025, partly present)
Step 1: Chorismate <=> Prephenate. Reaction R01715 (Adeg_1290), as in step 1 of module M00024.
Step 2: Prephenate <=> 3-(4-Hydroxyphenyl)pyruvate. Prephenate + NAD+ <=> 3-(4-Hydroxyphenyl)pyruvate + CO2 + NADH + H+ (R01728, EC 1.3.1.12). Catalysed by prephenate dehydrogenase: Adeg_1150.
Step 3: 3-(4-Hydroxyphenyl)pyruvate <=> L-Tyrosine. L-Tyrosine + 2-Oxoglutarate <=> 3-(4-Hydroxyphenyl)pyruvate + L-Glutamate (R00734, EC 2.6.1.1, 2.6.1.9). Catalysed by aspartate aminotransferase: Adeg_1380; histidinol-phosphate aminotransferase: Adeg_1155.

## Further reactions
* L-Arogenate => L-Phenylalanine. L-Arogenate <=> L-Phenylalanine + H2O + CO2 (R00691, EC 4.2.1.51). Catalysed by prephenate dehydratase: Adeg_1153.
* Indoleglycerol phosphate <=> Indole. Indoleglycerol phosphate <=> Indole + D-Glyceraldehyde 3-phosphate (R02340, EC 4.2.1.20). Catalysed by tryptophan synthase alpha chain: Adeg_1156; tryptophan synthase beta chain: Adeg_1157.
* Indole => L-Tryptophan. L-Serine + Indole <=> L-Tryptophan + H2O (R00674, EC 4.2.1.20). Catalysed by tryptophan synthase alpha chain: Adeg_1156; tryptophan synthase beta chain: Adeg_1157.

## Modules complete in this genome
* Shikimate pathway, phosphoenolpyruvate + erythrose-4P => chorismate (M00022)
* Tryptophan biosynthesis, chorismate => tryptophan (M00023)
